Organism: Vombatus ursinus. Proteins placed by automatic annotation (unreviewed entries).

Member: gluconokinase (EC 2.7.1.12). Genes: LOC114025987 (A0A4X2L945)
  D-gluconate + ATP = 6-phospho-D-gluconate + ADP + H(+) [RHEA:19433]

Pathway: D-gluconate degradation (carbohydrate acid metabolism) in Vombatus ursinus.
